Organism: Rattus norvegicus (translated from human by orthology)

Regulation collected from pathway and interaction resources:
1. A0A0G2JSI8 regulates transcription of [this gene product] [HTRIdb; PMID 20610535]
2. Prdm14 regulates transcription of [this gene product] [HOCOMOCO, PAZAR, DoRothEA confidence C; PMID 20953172]
3. Binding partners, no direction known: A0A8I5ZZN6 [HPRD, SPIKE; PMID 16169070]; A6ILJ1 [HPRD, SPIKE; PMID 16169070, 17145710]; Igsf21 [HPRD, SPIKE; PMID 16169070, 17145710]; Tp53 [HPRD, SPIKE; PMID 16169070, 16713569]; Unc119 [HPRD, SPIKE; PMID 16169070]

Target: Anxa3
Identifier: P14669
Protein name: Annexin A3